One subsystem of EMBL GEMs Fictibacillus phosphorivorans G25 29, a genome-scale metabolic model of Fictibacillus phosphorivorans G25 29: 8 reactions and 7 genes.
The model file names no subsystems; reactions are grouped by the subsystem or pathway that their identifiers have in BiGG, VMH, KEGG or MetaCyc, so a group may be only a fragment of its pathway.

1. Glucose 6-phosphate dehydrogenase, EC 1.1.1.49
   D-Glucose 6-phosphate + NADP+ ⇌ 6-phospho-D-glucono-1,5-lactone + H+ + NADPH  (cytosol)
   Genes: WP_066393979.1

2. Glucose 6 phosphate isomerase, EC 5.3.1.9
   D-Glucose 6-phosphate ⇌ Beta D glucose 6 phosphate  (cytosol)
   Genes: WP_066397173.1

3. Phosphogluconate dehydrogenase, EC 1.1.1.44
   6-Phospho-D-gluconate + NADP+ → CO2 + NADPH + D-Ribulose 5-phosphate  (cytosol)
   Genes: WP_066392738.1

4. Ribulose 5-phosphate 3-epimerase, EC 5.1.3.1
   D-Ribulose 5-phosphate ⇌ D-Xylulose 5-phosphate  (cytosol)
   Genes: WP_066393558.1

5. Transketolase, EC 2.2.1.1
   Alpha-D-Ribose 5-phosphate + D-Xylulose 5-phosphate ⇌ Glyceraldehyde 3-phosphate + Sedoheptulose 7-phosphate  (cytosol)
   Genes: WP_066393897.1

6. Transaldolase, EC 2.2.1.2
   Glyceraldehyde 3-phosphate + Sedoheptulose 7-phosphate ⇌ D-Erythrose 4-phosphate + D-Fructose 6-phosphate  (cytosol)
   Genes: WP_066399032.1

7. Transketolase, EC 2.2.1.1
   D-Erythrose 4-phosphate + D-Xylulose 5-phosphate ⇌ D-Fructose 6-phosphate + Glyceraldehyde 3-phosphate  (cytosol)
   Genes: WP_066393897.1

8. Ribose-5-phosphate isomerase, EC 5.3.1.6
   Alpha-D-Ribose 5-phosphate ⇌ D-Ribulose 5-phosphate  (cytosol)
   Genes: WP_066398975.1

Subsystem: Pentose phosphate pathway